SRR22360832_bin.23 (ParkinsonLab/Chicken_microbiome): guanine and guanosine salvage
Organism: Candidatus Scatosoma pullistercoris
11 reactions and 2 genes.

1. Adenosine:phosphate alpha-D-ribosyltransferase (rxn01138_c0), EC 2.4.2.1
   Phosphate + Adenosine <=> Ribose 1-phosphate + Adenine  (cytosol)
   Genes: k141_249701_2134_2823
   KEGG R01561; MetaNetX MNXR103343

2. Deoxyadenosine:orthophosphate ribosyltransferase (rxn01859_c0), EC 2.4.2.1
   Phosphate + Deoxyadenosine <=> Adenine + deoxyribose-1-phosphate  (cytosol)
   Genes: k141_249701_2134_2823
   KEGG R02557; MetaNetX MNXR103344

3. Deoxyguanosine:orthophosphate ribosyltransferase (rxn01446_c0), EC 2.4.2.2, 2.4.2.4
   Phosphate + Deoxyguanosine <=> deoxyribose-1-phosphate + Guanine  (cytosol)
   Genes: k141_249701_5040_6236 or k141_249701_2134_2823
   KEGG R01969; MetaNetX MNXR103346

4. guanosine:phosphate alpha-D-ribosyltransferase (rxn01548_c0), EC 2.4.2.1
   Phosphate + Guanosine <=> Ribose 1-phosphate + Guanine  (cytosol)
   Genes: k141_249701_2134_2823
   KEGG R02147; MetaNetX MNXR103345

5. inosine:phosphate alpha-D-ribosyltransferase (rxn01358_c0), EC 2.4.2.1
   Phosphate + Inosine <=> Ribose 1-phosphate + HYXN  (cytosol)
   Genes: k141_249701_2134_2823
   KEGG R01863; MetaNetX MNXR103347

6. Deoxyinosine:orthophosphate ribosyltransferase (rxn01985_c0), EC 2.4.2.2, 2.4.2.4
   Phosphate + Deoxyinosine <=> deoxyribose-1-phosphate + HYXN  (cytosol)
   Genes: k141_249701_5040_6236 or k141_249701_2134_2823
   KEGG R02748; MetaNetX MNXR103348

7. deoxyuridine:orthophosphate 2-deoxy-D-ribosyltransferase (rxn01799_c0), EC 2.4.2.2, 2.4.2.4
   Phosphate + Deoxyuridine <=> Uracil + deoxyribose-1-phosphate  (cytosol)
   Genes: k141_249701_5040_6236 or k141_249701_2134_2823
   KEGG R02484; MetaNetX MNXR97818

8. purine-nucleoside:phosphate ribosyltransferase (rxn01684_c0), EC 2.4.2.1
   Phosphate + Nebularine <=> Ribose 1-phosphate + Purine  (cytosol)
   Genes: k141_249701_2134_2823
   KEGG R08368; MetaNetX MNXR103350

9. N-Ribosylnicotinamide:orthophosphate ribosyltransferase (rxn01646_c0), EC 2.4.2.1
   Phosphate + N-Ribosylnicotinamide => H+ + Ribose 1-phosphate + Nicotinamide  (cytosol)
   Genes: k141_249701_2134_2823
   KEGG R02294; MetaNetX MNXR103048

10. Nicotinate D-ribonucleoside:orthophosphate ribosyltransferase (rxn01647_c0), EC 2.4.2.1
   Phosphate + Nicotinate D-ribonucleoside => H+ + Ribose 1-phosphate + Niacin  (cytosol)
   Genes: k141_249701_2134_2823
   KEGG R02295; MetaNetX MNXR102011

11. Xanthosine:orthophosphate ribosyltransferase (rxn01649_c0), EC 2.4.2.1
   Phosphate + Xanthosine => Ribose 1-phosphate + XAN  (cytosol)
   Genes: k141_249701_2134_2823
   KEGG R02297; MetaNetX MNXR103349

Genes: k141_249701_2134_2823, k141_249701_5040_6236